Organism: Methanoplanus endosymbiosus DSM 3599, genome GCF_024662215.1 (Euryarchaeota); 18 of 24 orthologous groups of one pathway present.

- CysG, Uroporphyrinogen-III C-methyltransferase (COG0007; EC 2.1.1.107): L6E24_RS14250 (WP_257742615.1, 241 aa)
  uroporphyrinogen III + 2 S-adenosyl-L-methionine = precorrin-2 + 2 S-adenosyl-L-homocysteine + H(+)
- CobF, Precorrin-2 methylase (COG2243; EC 2.1.1.130): L6E24_RS01525 (WP_257742976.1, 216 aa)
  precorrin-2 + S-adenosyl-L-methionine = precorrin-3A + S-adenosyl-L-homocysteine + H(+)
- CobJ, Precorrin-3B methylase (COG1010; EC 2.1.1.131): L6E24_RS01510 (WP_257742973.1, 258 aa)
  precorrin-3B + S-adenosyl-L-methionine = precorrin-4 + S-adenosyl-L-homocysteine + 3 H(+)
- CobM, Precorrin-4 methylase (COG2875; EC 2.1.1.133;EC 2.1.1.271): L6E24_RS01520 (WP_257742975.1, 238 aa)
  precorrin-4 + S-adenosyl-L-methionine = precorrin-5 + S-adenosyl-L-homocysteine; Co-precorrin-4 + S-adenosyl-L-methionine = Co-precorrin-5A + S-adenosyl-L-homocysteine + H(+)
- CobL, Precorrin-6B methylase 1 (COG2241; EC 2.1.1.132): L6E24_RS01495 (WP_257742970.1, 197 aa)
  precorrin-6B + 2 S-adenosyl-L-methionine = precorrin-8X + 2 S-adenosyl-L-homocysteine + CO2 + 3 H(+)
- CobL, Precorrin-6B methylase 2 (COG2242; EC 2.1.1.132): L6E24_RS01530 (WP_257742977.1, 175 aa), L6E24_RS07890 (WP_257741446.1, 275 aa)
  precorrin-6B + 2 S-adenosyl-L-methionine = precorrin-8X + 2 S-adenosyl-L-homocysteine + CO2 + 3 H(+)
- CobH, Precorrin-8X methylmutase CbiC/CobH (COG2082; EC 5.4.99.61): L6E24_RS01505 (WP_257742972.1, 213 aa)
  precorrin-8X + 3 H(+) = hydrogenobyrinate
- CobB, Cobyrinic acid a,c-diamide synthase (COG1797; EC 6.3.5.9;EC6.3.5.11): L6E24_RS01490 (WP_257742969.1, 449 aa), L6E24_RS12140 (WP_257742238.1, 458 aa)
  hydrogenobyrinate + 2 L-glutamine + 2 ATP + 2 H2O = hydrogenobyrinate a,c-diamide + 2 L-glutamate + 2 ADP + 2 phosphate + 2 H(+); cob(II)yrinate + 2 L-glutamine + 2 ATP + 2 H2O = cob(II)yrinate a,c diamide + 2 L-glutamate + 2 ADP + 2 phosphate + 2 H(+)
- BtuR, ATP:corrinoid adenosyltransferase (COG2109; EC 2.5.1.17): L6E24_RS03895 (WP_257743412.1, 171 aa)
  (1) 2 cob(II)alamin + reduced [electron-transfer flavoprotein] + 2 ATP = 2 adenosylcob(III)alamin + 2 triphosphate + oxidized [electron-transfer flavoprotein] + 3 H(+). (2) 2 cob(II)yrinate a,c diamide + reduced [electron-transfer flavoprotein] + 2 ATP = 2 adenosylcob(III)yrinate a,c-diamide + 2 triphosphate + oxidized [electron-transfer flavoprotein] + 3 H(+)
- CobQ, Cobyric acid synthase (COG1492; EC 6.3.5.10): L6E24_RS01270 (WP_257742930.1, 490 aa)
  adenosylcob(III)yrinate a,c-diamide + 4 L-glutamine + 4 ATP + 4 H2O = adenosylcob(III)yrate + 4 L-glutamate + 4 ADP + 4 phosphate + 4 H(+)
- CbiB, Cobalamin biosynthesis protein CobD/CbiB (COG1270; EC 6.3.1.10): L6E24_RS07990 (WP_257741465.1, 307 aa)
  (1) (R)-1-aminopropan-2-yl phosphate + adenosylcob(III)yrate + ATP = adenosylcob(III)inamide phosphate + ADP + phosphate + H(+). (2) (R)-1-aminopropan-2-ol + adenosylcob(III)yrate + ATP = adenosylcob(III)inamide + ADP + phosphate + H(+)
- CobY, GTP:adenosylcobinamide-phosphate guanylyltransferase (COG2266; EC 2.7.7.62): L6E24_RS13655 (WP_257742503.1, 203 aa)
  adenosylcob(III)inamide phosphate + GTP + H(+) = adenosylcob(III)inamide-GDP + diphosphate
- CobS, Cobalamin synthase CobS (adenosylcobinamide-GDP ribazoletransferase) (COG0368; EC 2.7.8.26): L6E24_RS05180 (WP_257743644.1, 241 aa)
  (1) alpha-ribazole + adenosylcob(III)inamide-GDP = adenosylcob(III)alamin + GMP + H(+). (2) alpha-ribazole 5'-phosphate + adenosylcob(III)inamide-GDP = adenosylcob(III)alamin 5'-phosphate + GMP + H(+)
- SirB, Sirohydrochlorin ferrochelatase (COG2138; EC 4.99.1.3): L6E24_RS12155 (WP_257742241.1, 134 aa)
  (1) Co-sirohydrochlorin + 2 H(+) = sirohydrochlorin + Co(2+). (2) Co-precorrin-2 + 3 H(+) = precorrin-2 + Co(2+)
- CbiG, Cobalt-precorrin 5A hydrolase (COG2073; EC 3.7.1.12): L6E24_RS01515 (WP_257742974.1, 291 aa)
  Co-precorrin-5A + H2O = Co-precorrin-5B + acetaldehyde + H(+)
- CbiD, Cobalt-precorrin-5B methyltransferase (COG1903; EC 2.1.1.195): L6E24_RS01500 (WP_257742971.1, 353 aa)
  Co-precorrin-5B + S-adenosyl-L-methionine = Co-precorrin-6A + S-adenosyl-L-homocysteine
- CobT, NaMN:DMB phosphoribosyltransferase (COG2038; EC 2.4.2.21): L6E24_RS05195 (WP_257743647.1, 336 aa)
  5,6-dimethylbenzimidazole + nicotinate beta-D-ribonucleotide = alpha-ribazole 5'-phosphate + nicotinate + H(+)
- CbiZ, Adenosylcobinamide hydrolase (COG1865; EC 3.5.1.90): L6E24_RS07400 (WP_257741354.1, 307 aa)
  adenosylcob(III)inamide + H2O = (R)-1-aminopropan-2-ol + adenosylcob(III)yrate
Not found in this genome: CobK (COG2099), CobN (COG1429), CobT2 (COG4547), PduO (COG2096), CobU (COG2087), CbiK (COG4822)

Pathway or system: Cobalamine/B12 biosynthesis.
